# Secondary metabolism > terpenoids > terpene biosynthesis > triterpenoid synthase

Organism: Selaginella moellendorffii
Source: MapMan bin assignment (PLAZA 5.0)

Genes assigned to this bin (4):
SMO002G0017, SMO002G0015, SMO356G0651, SMO356G0245

Identifier: 9.1.4.3
Parent bin: Secondary metabolism > terpenoids > terpene biosynthesis
